A KEGG organism pathway
Organism: Auritidibacter sp. NML130574 (Prokaryotes > Bacteria > Actinomycetota > Auritidibacter)
Projected from a reference pathway through KEGG orthologs, so not all of it need apply to this organism.
Only part of this genome's gene assignments is listed here.

[Reaction sequence 1]
1. Acetyl-CoA + Oxaloacetate <=> Citrate. Citrate + CoA <=> Acetyl-CoA + H2O + Oxaloacetate (R00351, EC 2.3.3.1, 2.3.3.5). Catalysed by citrate synthase: DCC27_001005; 2-methylcitrate synthase: DCC27_007455.
2. Citrate <=> Isocitrate. Citrate <=> cis-Aconitate + H2O (R01325, EC 4.2.1.3). Catalysed by aconitate hydratase A / 2-methylisocitrate dehydratase: acnA (DCC27_004375). Then: Isocitrate <=> cis-Aconitate + H2O (R01900, EC 4.2.1.3). Catalysed by aconitate hydratase A / 2-methylisocitrate dehydratase: acnA. Alternatively: Citrate <=> Isocitrate (R01324, EC 4.2.1.3). Catalysed by aconitate hydratase A / 2-methylisocitrate dehydratase: acnA.
3. Isocitrate => 2-Oxoglutarate. Isocitrate + NADP+ <=> Oxalosuccinate + NADPH + H+ (R01899, EC 1.1.1.42). Catalysed by isocitrate dehydrogenase: DCC27_006935. Then: Oxalosuccinate <=> 2-Oxoglutarate + CO2 (R00268, EC 1.1.1.42). Catalysed by isocitrate dehydrogenase: DCC27_006935. Alternatively: Isocitrate + NADP+ <=> 2-Oxoglutarate + CO2 + NADPH + H+ (R00267, EC 1.1.1.42). Catalysed by isocitrate dehydrogenase: DCC27_006935.
4. 2-Oxoglutarate + Enzyme N6-(lipoyl)lysine => [Dihydrolipoyllysine-residue succinyltransferase] S-succinyldihydrolipoyllysine. 2-Oxoglutarate + Thiamin diphosphate <=> 3-Carboxy-1-hydroxypropyl-ThPP + CO2 (R00621, EC 1.2.4.2). Catalysed by multifunctional 2-oxoglutarate metabolism enzyme: DCC27_001540. Then: 3-Carboxy-1-hydroxypropyl-ThPP + Enzyme N6-(lipoyl)lysine <=> [Dihydrolipoyllysine-residue succinyltransferase] S-succinyldihydrolipoyllysine + Thiamin diphosphate (R03316, EC 1.2.4.2). Catalysed by multifunctional 2-oxoglutarate metabolism enzyme: DCC27_001540. Alternatively: 2-Oxoglutarate + Enzyme N6-(lipoyl)lysine <=> [Dihydrolipoyllysine-residue succinyltransferase] S-succinyldihydrolipoyllysine + CO2 (R01700, EC 1.2.4.2). Catalysed by multifunctional 2-oxoglutarate metabolism enzyme: DCC27_001540.
5. [Dihydrolipoyllysine-residue succinyltransferase] S-succinyldihydrolipoyllysine <=> Succinyl-CoA + Enzyme N6-(dihydrolipoyl)lysine. Succinyl-CoA + Enzyme N6-(dihydrolipoyl)lysine <=> CoA + [Dihydrolipoyllysine-residue succinyltransferase] S-succinyldihydrolipoyllysine (R02570, EC 2.3.1.61). Catalysed by multifunctional 2-oxoglutarate metabolism enzyme: DCC27_001540.
6. Enzyme N6-(dihydrolipoyl)lysine <=> Enzyme N6-(lipoyl)lysine. Enzyme N6-(dihydrolipoyl)lysine + NAD+ <=> Enzyme N6-(lipoyl)lysine + NADH + H+ (R07618, EC 1.8.1.4). Catalysed by dihydrolipoyl dehydrogenase: lpdA (DCC27_004500).
7. Succinyl-CoA <=> Succinate. ATP + Succinate + CoA <=> ADP + Orthophosphate + Succinyl-CoA (R00405, EC 6.2.1.5). Catalysed by succinyl-CoA synthetase alpha subunit: DCC27_007015; succinyl-CoA synthetase beta subunit: DCC27_007020.
8. Succinate <=> Fumarate. Quinone + Succinate <=> Hydroquinone + Fumarate (R02164, EC 1.3.5.1). Catalysed by succinate dehydrogenase flavoprotein subunit: DCC27_006575; succinate dehydrogenase iron-sulfur subunit: DCC27_006580; succinate dehydrogenase cytochrome b subunit: sdhC (DCC27_006565); succinate dehydrogenase membrane anchor subunit: DCC27_006570.
9. Fumarate <=> (S)-Malate. (S)-Malate <=> Fumarate + H2O (R01082, EC 4.2.1.2). Catalysed by fumarate hydratase, class II: DCC27_006380.
10. (S)-Malate => Oxaloacetate. (S)-Malate + Quinone <=> Oxaloacetate + Hydroquinone (R00361, EC 1.1.5.4). Catalysed by malate dehydrogenase (quinone): DCC27_001800.

[Reaction sequence 2]
1. Pyruvate + Thiamin diphosphate => 2-(alpha-Hydroxyethyl)thiamine diphosphate. Pyruvate + Thiamin diphosphate <=> 2-(alpha-Hydroxyethyl)thiamine diphosphate + CO2 (R00014, EC 1.2.4.1). Catalysed by pyruvate dehydrogenase E1 component: aceE (DCC27_002240).
2. 2-(alpha-Hydroxyethyl)thiamine diphosphate + Enzyme N6-(lipoyl)lysine <=> [Dihydrolipoyllysine-residue acetyltransferase] S-acetyldihydrolipoyllysine + Thiamin diphosphate (R03270, EC 1.2.4.1). Catalysed by pyruvate dehydrogenase E1 component: aceE.
3. [Dihydrolipoyllysine-residue acetyltransferase] S-acetyldihydrolipoyllysine <=> Acetyl-CoA + Enzyme N6-(dihydrolipoyl)lysine. Acetyl-CoA + Enzyme N6-(dihydrolipoyl)lysine <=> CoA + [Dihydrolipoyllysine-residue acetyltransferase] S-acetyldihydrolipoyllysine (R02569, EC 2.3.1.12). Catalysed by pyruvate dehydrogenase E2 component (dihydrolipoyllysine-residue acetyltransferase): sucB (DCC27_004505), DCC27_004845.
  Alternative to steps 1-3: Pyruvate => Acetyl-CoA. Pyruvate + CoA + NAD+ <=> Acetyl-CoA + CO2 + NADH + H+ (R00209, EC 1.2.1.104). Catalysed by pyruvate dehydrogenase E1 component: aceE; dihydrolipoyl dehydrogenase: lpdA; pyruvate dehydrogenase E2 component (dihydrolipoyllysine-residue acetyltransferase): sucB, DCC27_004845.
4. Enzyme N6-(dihydrolipoyl)lysine <=> Enzyme N6-(lipoyl)lysine. Reaction R07618 (lpdA), as in step 6 of reaction sequence 1.

[Further reactions]
  Oxaloacetate => Phosphoenolpyruvate. GTP + Oxaloacetate <=> GDP + Phosphoenolpyruvate + CO2 (R00431, EC 4.1.1.32). Catalysed by phosphoenolpyruvate carboxykinase (GTP): DCC27_007410.
  Oxaloacetate => Phosphoenolpyruvate. ITP + Oxaloacetate <=> IDP + Phosphoenolpyruvate + CO2 (R00726, EC 4.1.1.32). Catalysed by phosphoenolpyruvate carboxykinase (GTP): DCC27_007410.
  Pyruvate => Oxaloacetate. ATP + Pyruvate + HCO3- <=> ADP + Orthophosphate + Oxaloacetate (R00344, EC 6.4.1.1). Catalysed by pyruvate carboxylase: DCC27_004740.

Name of this pathway: Citrate cycle (TCA cycle) - Auritidibacter sp. NML130574
KEGG pathway aul00020
Class: Metabolism > Carbohydrate metabolism

[Modules complete in this genome]
  Citrate cycle, first carbon oxidation, oxaloacetate => 2-oxoglutarate (M00010)
  Citrate cycle, second carbon oxidation, 2-oxoglutarate => oxaloacetate (M00011)
  Gluconeogenesis, oxaloacetate => fructose-6P (M00003)
  Citrate cycle (TCA cycle, Krebs cycle) (M00009)
  Pyruvate oxidation, pyruvate => acetyl-CoA (M00307)
  Methylcitrate cycle (M00982)
